Phosphatidylethanolamine biosynthesis in Ancylomarina euxina

Class: Phospholipid metabolism. Proteins placed by automatic annotation (unreviewed entries).

Sub-pathway: phosphatidylethanolamine from CDP-diacylglycerol
Step 2 of 2: phosphatidylserine decarboxylase (EC 4.1.1.65). Genes: psd (DWB61_09110, A0A425Y1V1)
  a 1,2-diacyl-sn-glycero-3-phospho-L-serine + H(+) = a 1,2-diacyl-sn-glycero-3-phosphoethanolamine + CO2 [RHEA:20828]
